A KEGG organism pathway
Organism: Aerococcus urinaeequi (Prokaryotes > Bacteria > Bacilli > Aerococcus)
The steps and any description are KEGG's general ones. This genome's genes are matched to them by orthology.

Reactions
L-Glutamate => L-Glutamyl 5-phosphate. ATP + L-Glutamate <=> ADP + L-Glutamyl 5-phosphate (R00239, EC 2.7.2.11). Catalysed by glutamate 5-kinase: APT62_02410.
L-Glutamyl 5-phosphate => L-Glutamate 5-semialdehyde. L-Glutamate 5-semialdehyde + Orthophosphate + NADP+ <=> L-Glutamyl 5-phosphate + NADPH + H+ (R03313, EC 1.2.1.41). Catalysed by glutamate-5-semialdehyde dehydrogenase: proA (APT62_02405).

This pathway is Carbapenem biosynthesis - Aerococcus urinaeequi.
KEGG pathway aui00332
Class: Metabolism > Biosynthesis of other secondary metabolites
